L-leucine biosynthesis in Microbacterium pygmaeum

Class: Amino-acid biosynthesis. Proteins placed by automatic annotation (unreviewed entries).

Sub-pathway: L-leucine from 3-methyl-2-oxobutanoate
Step 1 of 4: 2-isopropylmalate synthase (EC 2.3.3.13). Genes: leuA (SAMN04489810_2480, A0A1G8ATI5)
  3-methyl-2-oxobutanoate + acetyl-CoA + H2O = (2S)-2-isopropylmalate + CoA + H(+) [RHEA:21524]
Step 2 of 4: 3-isopropylmalate dehydratase (EC 4.2.1.33). Genes: leuD (SAMN04489810_2249, A0A1G8A2I0), leuC (SAMN04489810_2248, A0A1G8A2K5)
  (2R,3S)-3-isopropylmalate = (2S)-2-isopropylmalate [RHEA:32287]
Step 3 of 4: 3-isopropylmalate dehydrogenase (EC 1.1.1.85). Genes: leuB (SAMN04489810_2191, A0A1G7ZWH2)
  (2R,3S)-3-isopropylmalate + NAD(+) = 4-methyl-2-oxopentanoate + CO2 + NADH [RHEA:32271]
Step 4 of 4: branched-chain-amino-acid transaminase (EC 2.6.1.42). Genes: SAMN04489810_2192 (A0A1G7ZWR1)
  L-valine + 2-oxoglutarate = 3-methyl-2-oxobutanoate + L-glutamate [RHEA:24813]
  L-isoleucine + 2-oxoglutarate = (S)-3-methyl-2-oxopentanoate + L-glutamate [RHEA:24801]
  L-leucine + 2-oxoglutarate = 4-methyl-2-oxopentanoate + L-glutamate [RHEA:18321]
